Spermidine biosynthesis in Olea europaea

Class: Amine and polyamine biosynthesis. Proteins placed by automatic annotation (unreviewed entries).

Sub-pathway: spermidine from putrescine
Step 1 of 1: spermidine synthase (EC 2.5.1.16). Genes: D2K8S6
  S-adenosyl 3-(methylsulfanyl)propylamine + putrescine = S-methyl-5'-thioadenosine + spermidine + H(+) [RHEA:12721]
